Organism: cyanobacterium endosymbiont of Rhopalodia gibberula, genome GCF_003574135.1 (Cyanobacteriota); 1 of 1 orthologous groups of one pathway present.

- Eda, 2-keto-3-deoxy-6-phosphogluconate aldolase (COG0800; EC 4.1.2.14): RGRSB_RS08660 (WP_119261026.1, 222 aa)

Pathway or system: Entner-Doudoroff pathway.
